A KEGG organism pathway
Organism: Cobetia marina (Prokaryotes > Bacteria > other Gammaproteobacteria > Cobetia)
The steps and any description are KEGG's general ones. This genome's genes are matched to them by orthology.

## Genes
BFX80_02585: DNA polymerase III subunit epsilon [K02342; EC 2.7.7.7]
BFX80_09785: DNA polymerase III subunit epsilon [K02342; EC 2.7.7.7]
BFX80_01690: DNA polymerase III subunit alpha [K02337; EC 2.7.7.7]
BFX80_03445: hypothetical protein [K02343; EC 2.7.7.7]
BFX80_12660: DNA polymerase III subunit delta' [K02341; EC 2.7.7.7]
BFX80_14145: DNA polymerase III subunit delta [K02340; EC 2.7.7.7]
BFX80_15810: DNA polymerase III subunit chi [K02339; EC 2.7.7.7]
BFX80_17170: DNA polymerase III subunit beta [K02338; EC 2.7.7.7]
BFX80_15565: replicative DNA helicase [K02314; EC 5.6.2.3]
BFX80_02215: DNA primase [K02316; EC 2.7.7.101]
BFX80_00740: single-stranded DNA-binding protein [K03111]
BFX80_05465: single-stranded DNA-binding protein [K03111]
BFX80_09790: ribonuclease HI [K03469; EC 3.1.26.4]
BFX80_16110: DNA polymerase I [K02335; EC 2.7.7.7]
ligA (BFX80_15295): DNA ligase (NAD(+)) LigA [K01972; EC 6.5.1.2]

The pathway described above: DNA replication - Cobetia marina
KEGG pathway cmai03030
Class: Genetic Information Processing > Replication and repair

A complex network of interacting proteins and enzymes is required for DNA replication. Generally, DNA replication follows a multistep enzymatic pathway. At the DNA replication fork, a DNA helicase (DnaB or MCM complex) precedes the DNA synthetic machinery and unwinds the duplex parental DNA in cooperation with the SSB or RPA. On the leading strand, replication occurs continuously in a 5 to 3 direction, whereas on the lagging strand, DNA replication occurs discontinuously by synthesis and joining of short Okazaki fragments. In prokaryotes, the leading strand replication apparatus consists of a DNA polymerase (pol III core), a sliding clamp (beta), and a clamp loader (gamma delta complex). The DNA primase (DnaG) is needed to form RNA primers. Normally, during replication of the lagging-strand DNA template, an RNA primer is removed either by an RNase H or by the 5 to 3 exonuclease activity of DNA pol I, and the DNA ligase joins the Okazaki fragments. In eukaryotes, three DNA polymerases (alpha, delta, and epsilon) have been identified. DNA primase forms a permanent complex with DNA polymerase alpha. PCNA and RFC function as a clamp and a clamp loader. FEN 1 and RNase H1 remove the RNA from the Okazaki fragments and DNA ligase I joins the DNA.
